Pathway: HIF-1 signaling pathway - Vulpes vulpes (red fox)
KEGG pathway vvp04066
Organism: Vulpes vulpes (red fox) (Eukaryotes > Animals > Mammals > Carnivora)
Genes are placed on KEGG's reference pathway by orthology. The organism may not use every step.
Class: Environmental Information Processing > Signal transduction

## Interactions and regulation (reference wiring, genes placed by orthology)
  IL6 activates IL6R.
  IL6R indirectly activates STAT3.
  STAT3 induces expression of HIF1A.
  IFNG activates IFNGR1/IFNGR2.
  IFNGR1/IFNGR2 indirectly activates RELA/NFKB1.
  RELA/NFKB1 induces expression of HIF1A.
  INS/EGF/IGF1 activates INSR group (INSR, EGFR, IGF1R, ERBB2).
  INSR group indirectly activates MAP2K2 and PIK3CD group (PIK3CD, PIK3CA, PIK3CB, PIK3R2, PIK3R3, PIK3R1).
  MAP2K2 activates MAPK1/MAPK3.
  MAPK1/MAPK3 activates MKNK1/MKNK2.
  MAPK1/MAPK3 inhibits EIF4EBP1.
  MKNK1/MKNK2 activates EIF4E2 group (EIF4E2, EIF4E1B, EIF4E, 112916519 [EIF4E], 112928517 [EIF4E]).
  EIF4EBP1 inhibits EIF4E2 group.
  PIK3CD group activates AKT3/AKT2/AKT1.
  AKT3/AKT2/AKT1 indirectly activates MTOR.
  MTOR activates RPS6KB1/RPS6KB2.
  MTOR inhibits EIF4EBP1.
  RPS6KB1/RPS6KB2 activates RPS6/112925882 [RP-S6e].
  Lipopolysaccharide activates TLR4.
  TLR4 indirectly activates RELA/NFKB1.
  The complex of VHL + RBX1 + ELOB + ELOC inhibits HIF1A by ubiquitination.
  Nitric oxide inhibits EGLN3/EGLN1/EGLN2.
  EGLN3/EGLN1/EGLN2 activates HIF1A.
  Oxygen activates EGLN3/EGLN1/EGLN2.
  Fe2+ activates EGLN3/EGLN1/EGLN2.
  The complex of ARNT + CREBBP/EP300 + HIF1A induces expression of TIMP1, LTBR, EPO, TF/112932518 [TF], TFRC, VEGFA, FLT1, EGF, SERPINE1, ANGPT1/ANGPT2/ANGPT4, TEK, EDN1, NOS2, NOS3, HMOX1, NPPA, SLC2A1, PDK1, HK2 group (HK2, HKDC1, HK1, HK3), PFKL/PFKM/PFKP, GAPDH group (GAPDH, 112914244 [GAPDH], 112915292 [GAPDH], 112919802 [GAPDH], 112921511 [GAPDH], 112927079 [GAPDH], 112927144 [GAPDH], 112927898 [GAPDH], 112933858 [GAPDH], 112935269 [GAPDH]), ALDOA group (ALDOA, ALDOB, ALDOC, 112925837 [ALDO]), PGK1/PGK2, PFKFB3, LDHB group (LDHB, 112911557 [LDH], 112911560 [LDH], 112919141 [LDH], 112921337 [LDH], 112927225 [LDH], 112933638 [LDH], 112935118 [LDH]), BCL2, CDKN1A/CDKN1B and ENO2/ENO1/ENO3.
  Ascorbate activates EGLN3/EGLN1/EGLN2.
  2-Oxoglutarate activates EGLN3/EGLN1/EGLN2.
  CYBB activates Superoxide.
  Superoxide activates PLCG1/PLCG2/112911890 [PLCG2].
  PLCG1/PLCG2/112911890 [PLCG2] activates Diacylglycerol and D-myo-Inositol 1,4,5-trisphosphate.
  Diacylglycerol activates PRKCA/PRKCB/PRKCG.
  PRKCA/PRKCB/PRKCG activates MTOR.
  PRKCA/PRKCB/PRKCG inhibits EGLN3/EGLN1/EGLN2.
  Calcium cation activates CAMK2B group (CAMK2B, CAMK2G, CAMK2A, CAMK2D).
  CAMK2B group activates CREBBP/EP300.
  PDK1 inhibits PDHA1/PDHB by phosphorylation.

## Genes
  112911557: L-lactate dehydrogenase C chain [K00016; EC 1.1.1.27]
  112911560: L-lactate dehydrogenase A chain isoform X1 [K00016; EC 1.1.1.27]
  LDHB (112917225): L-lactate dehydrogenase B chain [K00016; EC 1.1.1.27]
  112919141: L-lactate dehydrogenase B chain [K00016; EC 1.1.1.27]
  112921337: L-lactate dehydrogenase A chain-like [K00016; EC 1.1.1.27]
  112927225: L-lactate dehydrogenase B chain-like [K00016; EC 1.1.1.27]
  112933638: L-lactate dehydrogenase B chain-like [K00016; EC 1.1.1.27]
  112935118: L-lactate dehydrogenase A-like 6A [K00016; EC 1.1.1.27]
  112914244: glyceraldehyde-3-phosphate dehydrogenase-like [K00134; EC 1.2.1.12]
  112915292: glyceraldehyde-3-phosphate dehydrogenase-like isoform X1 [K00134; EC 1.2.1.12]
  GAPDH (112917356): glyceraldehyde-3-phosphate dehydrogenase [K00134; EC 1.2.1.12]
  112919802: glyceraldehyde-3-phosphate dehydrogenase-like [K00134; EC 1.2.1.12]
  112921511: glyceraldehyde-3-phosphate dehydrogenase-like [K00134; EC 1.2.1.12]
  112927079: glyceraldehyde-3-phosphate dehydrogenase-like [K00134; EC 1.2.1.12]
  112927144: LOW QUALITY PROTEIN: glyceraldehyde-3-phosphate dehydrogenase-like [K00134; EC 1.2.1.12]
  112927898: glyceraldehyde-3-phosphate dehydrogenase-like [K00134; EC 1.2.1.12]
  112933858: glyceraldehyde-3-phosphate dehydrogenase-like [K00134; EC 1.2.1.12]
  112935269: glyceraldehyde-3-phosphate dehydrogenase-like [K00134; EC 1.2.1.12]
  PDHA1 (112919127): pyruvate dehydrogenase E1 component subunit alpha, somatic form, mitochondrial [K00161; EC 1.2.4.1]
  PDHB (112909620): pyruvate dehydrogenase E1 component subunit beta, mitochondrial [K00162; EC 1.2.4.1]
  HMOX1 (112929075): heme oxygenase 1 [K00510; EC 1.14.14.18]
  HK2 (112916701): hexokinase-2 [K00844; EC 2.7.1.1]
  HKDC1 (112923912): putative hexokinase HKDC1 [K00844; EC 2.7.1.1]
  HK1 (112923920): hexokinase-1 [K00844; EC 2.7.1.1]
  HK3 (112925741): hexokinase-3 [K00844; EC 2.7.1.1]
  PFKL (112909527): ATP-dependent 6-phosphofructokinase, liver type [K00850; EC 2.7.1.11]
  PFKM (112921217): ATP-dependent 6-phosphofructokinase, muscle type [K00850; EC 2.7.1.11]
  PFKP (112933776): ATP-dependent 6-phosphofructokinase, platelet type [K00850; EC 2.7.1.11]
  PIK3CD (112924665): phosphatidylinositol 4,5-bisphosphate 3-kinase catalytic subunit delta isoform [K00922; EC 2.7.1.153]
  PIK3CA (112926217): phosphatidylinositol 4,5-bisphosphate 3-kinase catalytic subunit alpha isoform [K00922; EC 2.7.1.153]
  PIK3CB (112934961): phosphatidylinositol 4,5-bisphosphate 3-kinase catalytic subunit beta isoform [K00922; EC 2.7.1.153]
  PGK1 (112909179): phosphoglycerate kinase 1 [K00927; EC 2.7.2.3]
  PGK2 (112914228): phosphoglycerate kinase 2 [K00927; EC 2.7.2.3]
  PFKFB3 (112933606): 6-phosphofructo-2-kinase/fructose-2, 6-bisphosphatase 3 isoform X1 [K01103; EC 2.7.1.105, 3.1.3.46]
  PLCG1 (112928123): 1-phosphatidylinositol 4,5-bisphosphate phosphodiesterase gamma-1 isoform X1 [K01116; EC 3.1.4.11]
  112925837: fructose-bisphosphate aldolase A-like [K01623; EC 4.1.2.13]
  ALDOA (112929206): fructose-bisphosphate aldolase A [K01623; EC 4.1.2.13]
  ALDOB (112930865): fructose-bisphosphate aldolase B [K01623; EC 4.1.2.13]
  ALDOC (112933057): fructose-bisphosphate aldolase C [K01623; EC 4.1.2.13]
  ENO2 (112917327): gamma-enolase [K01689; EC 4.2.1.11]
  ENO1 (112924673): alpha-enolase [K01689; EC 4.2.1.11]
  ENO3 (112924788): beta-enolase isoform X1 [K01689; EC 4.2.1.11]
  BCL2 (112919203): apoptosis regulator Bcl-2 [K02161]
  NFKB1 (112908352): nuclear factor NF-kappa-B p105 subunit isoform X1 [K02580]
  PIK3R2 (112913170): phosphatidylinositol 3-kinase regulatory subunit beta [K02649]
  PIK3R3 (112914774): phosphatidylinositol 3-kinase regulatory subunit gamma isoform X1 [K02649]
  PIK3R1 (112935820): phosphatidylinositol 3-kinase regulatory subunit alpha isoform X1 [K02649]
  PRKCA (112920728): protein kinase C alpha type [K02677; EC 2.7.11.13]
  RPS6 (112922008): 40S ribosomal protein S6 [K02991]
  112925882: LOW QUALITY PROTEIN: 40S ribosomal protein S6-like [K02991]
  LTBR (112917362): lymphotoxin beta receptor TNFR superfamily member 3 [K03159]
  112916519: eukaryotic translation initiation factor 4E type 2 [K03259]
  EIF4E2 (112925497): eukaryotic translation initiation factor 4E type 2 isoform X1 [K03259]
  EIF4E1B (112927950): eukaryotic translation initiation factor 4E type 1B [K03259]
  112928517: eukaryotic translation initiation factor 4E type 2-like isoform X1 [K03259]
  EIF4E (112932657): eukaryotic translation initiation factor 4E isoform X1 [K03259]
  RBX1 (112934005): E3 ubiquitin-protein ligase RBX1 isoform X1 [K03868; EC 2.3.2.32]
  CUL2 (112921562): cullin-2 [K03870]
  VHL (112933697): von Hippel-Lindau disease tumor suppressor [K03871]
  ELOC (112930296): elongin-C [K03872]
  ELOB (112908995): elongin-B [K03873]
  SERPINE1 (112935788): plasminogen activator inhibitor 1 [K03982]
  EGF (112934223): pro-epidermal growth factor isoform X1 [K04357]
  EGFR (112925820): epidermal growth factor receptor [K04361; EC 2.7.10.1]
  MAP2K2 (112935545): dual specificity mitogen-activated protein kinase kinase 2 [K04369; EC 2.7.12.2]
  MAPK1 (112907501): mitogen-activated protein kinase 1 [K04371; EC 2.7.11.24]
  MAPK3 (112929340): mitogen-activated protein kinase 3 [K04371; EC 2.7.11.24]
  MKNK1 (112914758): MAP kinase-interacting serine/threonine-protein kinase 1 isoform X1 [K04372; EC 2.7.11.1]
  MKNK2 (112935499): MAP kinase-interacting serine/threonine-protein kinase 2 [K04372; EC 2.7.11.1]
  AKT3 (112923528): RAC-gamma serine/threonine-protein kinase isoform X1 [K04456; EC 2.7.11.1]
  AKT2 (112928376): RAC-beta serine/threonine-protein kinase [K04456; EC 2.7.11.1]
  AKT1 (112930303): RAC-alpha serine/threonine-protein kinase isoform X1 [K04456; EC 2.7.11.1]
  CREBBP (112923265): CREB-binding protein isoform X1 [K04498; EC 2.3.1.48]
  EP300 (112934069): histone acetyltransferase p300 isoform X1 [K04498; EC 2.3.1.48]
  CAMK2B (112911701): calcium/calmodulin-dependent protein kinase type II subunit beta [K04515; EC 2.7.11.17]
  CAMK2G (112924513): calcium/calmodulin-dependent protein kinase type II subunit gamma isoform X1 [K04515; EC 2.7.11.17]
  CAMK2A (112927337): calcium/calmodulin-dependent protein kinase type II subunit alpha isoform X1 [K04515; EC 2.7.11.17]
  CAMK2D (112931026): calcium/calmodulin-dependent protein kinase type II subunit delta isoform X1 [K04515; EC 2.7.11.17]
  INS (112924140): insulin [K04526]
  INSR (112909702): insulin receptor [K04527; EC 2.7.10.1]
  IFNG (112922237): interferon gamma [K04687]
  RPS6KB1 (112917940): ribosomal protein S6 kinase beta-1 isoform X1 [K04688; EC 2.7.11.1]
  RPS6KB2 (112924182): ribosomal protein S6 kinase beta-2 isoform X1 [K04688; EC 2.7.11.1]
  STAT3 (112910741): signal transducer and activator of transcription 3 [K04692]
  RELA (112924254): transcription factor p65 isoform X1 [K04735]
  IL6R (112918888): interleukin-6 receptor subunit alpha [K05055]
  ERBB2 (112917778): receptor tyrosine-protein kinase erbB-2 isoform X1 [K05083; EC 2.7.10.1]
  IGF1R (112922150): insulin-like growth factor 1 receptor [K05087; EC 2.7.10.1]
  FLT1 (112918641): vascular endothelial growth factor receptor 1 [K05096; EC 2.7.10.1]
  TEK (112927571): angiopoietin-1 receptor isoform X1 [K05121; EC 2.7.10.1]
  IFNGR1 (112919471): interferon gamma receptor 1 [K05132]
  IFNGR2 (112909266): interferon gamma receptor 2 isoform X1 [K05133]
  IL6 (112915865): interleukin-6 [K05405]
  EPO (112935664): erythropoietin [K05437]
  VEGFA (112914029): vascular endothelial growth factor A [K05448]
  IGF1 (112930717): insulin-like growth factor I isoform X1 [K05459]
  ANGPT1 (112917013): angiopoietin-1 isoform X1 [K05465]
  ANGPT2 (112934484): angiopoietin-2 [K05466]
  ANGPT4 (112909898): angiopoietin-4 [K05467]
  112911890: 1-phosphatidylinositol 4,5-bisphosphate phosphodiesterase gamma-2-like [K05859; EC 3.1.4.11]
  PLCG2 (112912331): 1-phosphatidylinositol 4,5-bisphosphate phosphodiesterase gamma-2 [K05859; EC 3.1.4.11]
  TFRC (112913526): transferrin receptor protein 1 [K06503]
  CDKN1B (112917274): cyclin-dependent kinase inhibitor 1B [K06624]
  CDKN1A (112913942): cyclin-dependent kinase inhibitor 1 [K06625]
  MTOR (112929738): serine/threonine-protein kinase mTOR [K07203; EC 2.7.11.1]
  EIF4EBP1 (112916127): eukaryotic translation initiation factor 4E-binding protein 1 [K07205]
  SLC2A1 (112908208): MFS transporter, SP family, solute carrier family 2 (facilitated glucose transporter), member 1 [K07299]
  HIF1A (112921294): hypoxia-inducible factor 1 alpha [K08268]
  EPAS1 (112915219): hypoxia-inducible factor 2 alpha [K09095]
  ARNT (112907783): aryl hydrocarbon receptor nuclear translocator isoform X1 [K09097]
  EGLN3 (112926605): egl nine homolog 3 [K09592; EC 1.14.11.29]
  EGLN1 (112927397): egl nine homolog 1 [K09592; EC 1.14.11.29]
  EGLN2 (112928357): egl nine homolog 2 isoform X1 [K09592; EC 1.14.11.29]
  TLR4 (112923099): toll-like receptor 4 isoform X1 [K10160]
  PDK1 (112916403): pyruvate dehydrogenase (acetyl-transferring) kinase isozyme 1, mitochondrial [K12077; EC 2.7.11.2]
  NPPA (112929727): natriuretic peptides A [K12334]
  NOS2 (112933146): nitric oxide synthase, inducible isoform X1 [K13241; EC 1.14.13.39]
  NOS3 (112916218): nitric oxide synthase, endothelial isoform X1 [K13242; EC 1.14.13.39]
  112932518: serotransferrin-like [K14736]
  TF (112932519): serotransferrin isoform X1 [K14736]
  EDN1 (112920459): endothelin-1 [K16366]
  TIMP1 (112907280): metalloproteinase inhibitor 1 [K16451]
  PRKCB (112908300): protein kinase C beta type isoform X1 [K19662; EC 2.7.11.13]
  PRKCG (112909321): protein kinase C gamma type isoform X1 [K19663; EC 2.7.11.13]
  CYBB (112929967): NADPH oxidase 2 [K21421; EC 1.-.-.-]
